Organism: Nitrospirillum amazonense CBAmc, genome GCF_000730165.1 (Alphaproteobacteria); 1 of 46 orthologous groups of one pathway present.

- Csa3, CRISPR-associated protein Csa3, CARF domain (COG3415): Y958_RS00975 (WP_088870552.1, 315 aa), Y958_RS29330 (WP_088875464.1, 353 aa), Y958_RS29335 (WP_088875465.1, 353 aa)
Not found in this genome: Cas3 (COG1203), Csm5 (COG1332), Cmr4 (COG1336), Csm3 (COG1337), Cas2 (COG1343), Cas10 (COG1353), Cmr1 (COG1367), Csm2 (COG1421), Cas4 (COG1468), Csx1 (COG1517), Cas1 (COG1518), Csm4 (COG1567), Cas6 (COG1583), Cmr6 (COG1604), Cas5 (COG1688), Cmr3 (COG1769), Cas7 (COG1857), Cas3 (COG2254), Cmr5 (COG3337), Cas9 (COG3513), Cas7 (COG3649), Csm6 (COG4006), Cas4 (COG4343), Cas6a (COG5551), Cas10d (COG5930), Cas12a (COG5931), Cas3f (COG5932), Cas5f (COG5933), Cas6e (COG5934), Cas6f (COG5935), Cas7f (COG5936), Cas8a4 (COG5937), Cas8b1 (COG5938), Cas8b2 (COG5939), Cas8b3 (COG5940), Cas8c (COG5941), Cas8e (COG5942), Cas8f (COG5943), Cas8g1 (COG5944), Csb1gr7 (COG5945), Csb5gr5 (COG5946), Csc1gr5 (COG5947), Csc2gr7 (COG5948), Cse2gr11 (COG5949), Csx10gr5 (COG5950)

Pathway or system: CRISPR-Cas system.
